O-Antigen repeat unit biosynthesis - Companilactobacillus zhachilii
KEGG pathway lzh00542
Organism: Companilactobacillus zhachilii (Prokaryotes > Bacteria > Bacilli > Companilactobacillus)
The steps and any description are KEGG's general ones. This genome's genes are matched to them by orthology.
Class: Metabolism > Glycan biosynthesis and metabolism

[Genes]
- D1B17_09030: undecaprenyl/decaprenyl-phosphate alpha-N-acetylglucosaminyl 1-phosphate transferase [K02851; EC 2.7.8.33, 2.7.8.35]
